AMP biosynthesis via de novo pathway in Pseudohaliea rubra DSM 19751

Class: Purine metabolism. Proteins placed by automatic annotation (unreviewed entries).

Sub-pathway: AMP from IMP
Step 1 of 2: adenylosuccinate synthase (EC 6.3.4.4). Genes: purA (HRUBRA_00200, A0A095XZK1)
  IMP + L-aspartate + GTP = N(6)-(1,2-dicarboxyethyl)-AMP + GDP + phosphate + 2 H(+) [RHEA:15753]
Step 2 of 2: adenylosuccinate lyase (EC 4.3.2.2). Genes: HRUBRA_01882 (A0A095VQX9)
  (2S)-2-[5-amino-1-(5-phospho-beta-D-ribosyl)imidazole-4-carboxamido]succinate = 5-amino-1-(5-phospho-beta-D-ribosyl)imidazole-4-carboxamide + fumarate [RHEA:23920]
  N(6)-(1,2-dicarboxyethyl)-AMP = fumarate + AMP [RHEA:16853]
